Organism: Roseivivax halotolerans. Proteins placed by automatic annotation (unreviewed entries).

Sub-pathway: 5-aminolevulinate from glycine
Step 1 of 1: 5-aminolevulinate synthase (EC 2.3.1.37). Genes: SAMN05421853_101501 (A0A1I5VG55), SAMN05421853_102453 (A0A1I5WND5), SAMN05421853_103161 (A0A1I5X5V6)
  succinyl-CoA + glycine + H(+) = 5-aminolevulinate + CO2 + CoA [RHEA:12921]

Sub-pathway: coproporphyrinogen-III from 5-aminolevulinate
Step 1 of 4: porphobilinogen synthase (EC 4.2.1.24). Genes: SAMN05421853_103178 (A0A1I5X6K2)
  2 5-aminolevulinate = porphobilinogen + 2 H2O + H(+) [RHEA:24064]
Step 2 of 4: hydroxymethylbilane synthase (EC 2.5.1.61). Genes: hemC (SAMN05421853_10140, A0A1I5ULD2)
  4 porphobilinogen + H2O = hydroxymethylbilane + 4 NH4(+) [RHEA:13185]
Step 4 of 4: uroporphyrinogen decarboxylase (EC 4.1.1.37). Genes: hemE (SAMN05421853_10139, A0A1I5ULU2)
  uroporphyrinogen III + 4 H(+) = coproporphyrinogen III + 4 CO2 [RHEA:19865]

Sub-pathway: protoporphyrinogen-IX from coproporphyrinogen-III (AdoMet route)
Step 1 of 1: coproporphyrinogen dehydrogenase (EC 1.3.98.3). Genes: SAMN05421853_109114 (A0A1I5ZEM4)
  coproporphyrinogen III + 2 S-adenosyl-L-methionine = protoporphyrinogen IX + 2 5'-deoxyadenosine + 2 L-methionine + 2 CO2 [RHEA:15425]

Sub-pathway: protoporphyrin-IX from protoporphyrinogen-IX
Step 1 of 1. Genes: SAMN05421853_10749 (A0A1I5YYB4)
  protoporphyrinogen IX + 3 A = protoporphyrin IX + 3 AH2 [RHEA:62000]

Pathway: protoporphyrin-IX biosynthesis (porphyrin-containing compound metabolism) in Roseivivax halotolerans.
